Organism: Lactuca sativa
Source: MapMan bin assignment (PLAZA 5.0)

Genes assigned to this bin (1):
- Lsat_1_v5_gn_6_80180

MapMan bin: Protein modification > lipidation > glycophosphatidylinositol (GPI) anchor addition > GPI pre-assembly > mannosyltransferase-I complex > stabilizing component PIG-X
Identifier: 18.3.4.1.3.2
Parent bin: Protein modification > lipidation > glycophosphatidylinositol (GPI) anchor addition > GPI pre-assembly > mannosyltransferase-I complex
